# Pyruvate metabolism - Rhodoferax lithotrophicus
KEGG pathway rlh00620
Organism: Rhodoferax lithotrophicus (Prokaryotes > Bacteria > Betaproteobacteria > Rhodoferax)
Genes are placed on KEGG's reference pathway by orthology. The organism may not use every step.
Only part of this genome's gene assignments is listed here.
Class: Metabolism > Carbohydrate metabolism

CAM (Crassulacean acid metabolism), light (module M00169, complete in this genome):
(1) (S)-Malate <=> Pyruvate + CO2. (S)-Malate + NADP+ <=> Pyruvate + CO2 + NADPH + H+ (R00216, EC 1.1.1.40). Catalysed by malate dehydrogenase (oxaloacetate-decarboxylating)(NADP+): MIZ03_4098.
(2) Pyruvate <=> Phosphoenolpyruvate. ATP + Pyruvate + Orthophosphate <=> AMP + Phosphoenolpyruvate + Diphosphate (R00206, EC 2.7.9.1). Catalysed by pyruvate, orthophosphate dikinase: MIZ03_1628.

Further reactions:
* Pyruvate <=> Acetyl-CoA. 2 Reduced ferredoxin + Acetyl-CoA + CO2 + 2 H+ <=> 2 Oxidized ferredoxin + Pyruvate + CoA (R01196, EC 1.2.7.1). Catalysed by pyruvate ferredoxin oxidoreductase alpha subunit: MIZ03_1997.
* Enzyme N6-(dihydrolipoyl)lysine <=> Enzyme N6-(lipoyl)lysine. Enzyme N6-(dihydrolipoyl)lysine + NAD+ <=> Enzyme N6-(lipoyl)lysine + NADH + H+ (R07618, EC 1.8.1.4). Catalysed by dihydrolipoyl dehydrogenase: MIZ03_2547.
* Acetyl-CoA => Acetoacetyl-CoA. 2 Acetyl-CoA <=> CoA + Acetoacetyl-CoA (R00238, EC 2.3.1.9). Catalysed by acetyl-CoA C-acetyltransferase: MIZ03_0255, MIZ03_0615, MIZ03_1096, MIZ03_2148, MIZ03_2357.
* Acetyl-CoA => (S)-Malate. (S)-Malate + CoA <=> Acetyl-CoA + H2O + Glyoxylate (R00472, EC 2.3.3.9). Catalysed by malate synthase: MIZ03_1178.
* Acetyl-CoA => Malonyl-CoA. ATP + Acetyl-CoA + HCO3- <=> ADP + Orthophosphate + Malonyl-CoA (R00742, EC 6.4.1.2). Catalysed by acetyl-CoA carboxylase, biotin carboxylase subunit: MIZ03_0990.
* (S)-Lactate => Pyruvate. (S)-Lactate + 2 Ferricytochrome c <=> Pyruvate + 2 Ferrocytochrome c + 2 H+ (R00196, EC 1.1.2.3). Catalysed by L-lactate dehydrogenase (cytochrome): MIZ03_0549.
* Acetaldehyde <=> Acetyl-CoA. Acetaldehyde + CoA + NAD+ <=> Acetyl-CoA + NADH + H+ (R00228, EC 1.2.1.10). Catalysed by acetaldehyde/propanal dehydrogenase: MIZ03_0649, MIZ03_1025.

Modules complete in this genome:
* CAM (Crassulacean acid metabolism), light (M00169)
